Organism: Cryobacterium gelidum. Proteins placed by automatic annotation (unreviewed entries).

Sub-pathway: FAD from FMN
Step 1 of 1: FAD synthase (EC 2.7.7.2); riboflavin kinase (EC 2.7.1.26). Genes: E3T50_02090 (A0A4V3IUR9)
  FMN + ATP + H(+) = FAD + diphosphate [RHEA:17237]
  riboflavin + ATP = FMN + ADP + H(+) [RHEA:14357]

Pathway: FAD biosynthesis (cofactor biosynthesis) in Cryobacterium gelidum.
